Ectoine biosynthesis in Streptomyces chartreusis NRRL 3882

Class: Amine and polyamine biosynthesis. Proteins placed by automatic annotation (unreviewed entries).

Sub-pathway: L-ectoine from L-aspartate 4-semialdehyde
Step 1 of 3: diaminobutyrate--2-oxoglutarate transaminase (EC 2.6.1.76). Genes: ectB (SCNRRL3882_6196, A0A2N9BH95)
  L-2,4-diaminobutanoate + 2-oxoglutarate = L-aspartate 4-semialdehyde + L-glutamate [RHEA:11160]
Step 2 of 3: diaminobutyrate acetyltransferase (EC 2.3.1.178). Genes: ectA (SCNRRL3882_6197, A0A2N9BHB7)
  L-2,4-diaminobutanoate + acetyl-CoA = (2S)-4-acetamido-2-aminobutanoate + CoA + H(+) [RHEA:16901]
Step 3 of 3: ectoine synthase (EC 4.2.1.108). Genes: ectC (SCNRRL3882_6195, A0A2N9BHA8)
  (2S)-4-acetamido-2-aminobutanoate = L-ectoine + H2O [RHEA:17281]
